L-histidine biosynthesis in Cochleicola gelatinilyticus

Class: Amino-acid biosynthesis. Proteins placed by automatic annotation (unreviewed entries).

Sub-pathway: L-histidine from 5-phospho-alpha-D-ribose 1-diphosphate
Step 1 of 9: ATP phosphoribosyltransferase (EC 2.4.2.17). Genes: hisG (ULVI_11370, A0A167H052)
  1-(5-phospho-beta-D-ribosyl)-ATP + diphosphate = 5-phospho-alpha-D-ribose 1-diphosphate + ATP [RHEA:18473]
Step 3 of 9: phosphoribosyl-AMP cyclohydrolase (EC 3.5.4.19); phosphoribosyl-ATP diphosphatase (EC 3.6.1.31). Genes: hisI (ULVI_11335, A0A167GZY7)
  1-(5-phospho-beta-D-ribosyl)-5'-AMP + H2O = 1-(5-phospho-beta-D-ribosyl)-5-[(5-phospho-beta-D-ribosylamino)methylideneamino]imidazole-4-carboxamide [RHEA:20049]
  1-(5-phospho-beta-D-ribosyl)-ATP + H2O = 1-(5-phospho-beta-D-ribosyl)-5'-AMP + diphosphate + H(+) [RHEA:22828]
Step 4 of 9: 1-(5-phosphoribosyl)-5-[(5-phosphoribosylamino)methylideneamino]imidazole-4-carboxamide isomerase (EC 5.3.1.16). Genes: hisA (ULVI_11345, A0A167H002)
  1-(5-phospho-beta-D-ribosyl)-5-[(5-phospho-beta-D-ribosylamino)methylideneamino]imidazole-4-carboxamide = 5-[(5-phospho-1-deoxy-D-ribulos-1-ylimino)methylamino]-1-(5-phospho-beta-D-ribosyl)imidazole-4-carboxamide [RHEA:15469]
Step 5 of 9: imidazole glycerol-phosphate synthase (EC 4.3.2.10). Genes: hisF (ULVI_11340, A0A167GZZ6)
  5-[(5-phospho-1-deoxy-D-ribulos-1-ylimino)methylamino]-1-(5-phospho-beta-D-ribosyl)imidazole-4-carboxamide + L-glutamine = D-erythro-1-(imidazol-4-yl)glycerol 3-phosphate + 5-amino-1-(5-phospho-beta-D-ribosyl)imidazole-4-carboxamide + L-glutamate + H(+) [RHEA:24793]
Step 5 of 9: imidazole glycerol-phosphate synthase (EC 4.3.2.10); glutaminase (EC 3.5.1.2). Genes: hisH (ULVI_11350, A0A167H008)
  5-[(5-phospho-1-deoxy-D-ribulos-1-ylimino)methylamino]-1-(5-phospho-beta-D-ribosyl)imidazole-4-carboxamide + L-glutamine = D-erythro-1-(imidazol-4-yl)glycerol 3-phosphate + 5-amino-1-(5-phospho-beta-D-ribosyl)imidazole-4-carboxamide + L-glutamate + H(+) [RHEA:24793]
  L-glutamine + H2O = L-glutamate + NH4(+) [RHEA:15889]
Step 6 of 9: imidazoleglycerol-phosphate dehydratase (EC 4.2.1.19); histidinol-phosphatase (EC 3.1.3.15). Genes: hisB (ULVI_11355, A0A167H016)
  D-erythro-1-(imidazol-4-yl)glycerol 3-phosphate = 3-(imidazol-4-yl)-2-oxopropyl phosphate + H2O [RHEA:11040]
  L-histidinol phosphate + H2O = L-histidinol + phosphate [RHEA:14465]
Step 7 of 9: histidinol-phosphate transaminase (EC 2.6.1.9). Genes: hisC (ULVI_11360, A0A167H030)
  L-histidinol phosphate + 2-oxoglutarate = 3-(imidazol-4-yl)-2-oxopropyl phosphate + L-glutamate [RHEA:23744]
Step 9 of 9: histidinol dehydrogenase (EC 1.1.1.23). Genes: hisD (ULVI_11365, A0A167H041)
  L-histidinol + 2 NAD(+) + H2O = L-histidine + 2 NADH + 3 H(+) [RHEA:20641]
